DNA replication - Pseudomonas amygdali
KEGG pathway pamg03030
Organism: Pseudomonas amygdali (Prokaryotes > Bacteria > other Gammaproteobacteria > Pseudomonas)
Projected from a reference pathway through KEGG orthologs, so not all of it need apply to this organism.
Class: Genetic Information Processing > Replication and repair

Genes:
  BKM19_011080: DNA polymerase III subunit epsilon [K02342; EC 2.7.7.7]
  BKM19_027305: 3'-5' exonuclease [K02342; EC 2.7.7.7]
  BKM19_025340: 3'-5' exonuclease [K02342; EC 2.7.7.7]
  BKM19_009755: DNA polymerase III subunit alpha [K02337; EC 2.7.7.7]
  BKM19_011435: DNA polymerase III subunit gamma/tau [K02343; EC 2.7.7.7]
  holB (BKM19_010750): DNA polymerase III subunit delta' [K02341; EC 2.7.7.7]
  BKM19_025545: DNA polymerase III subunit delta [K02340; EC 2.7.7.7]
  BKM19_008250: DNA polymerase III subunit chi [K02339; EC 2.7.7.7]
  BKM19_000520: DNA polymerase III subunit beta [K02338; EC 2.7.7.7]
  BKM19_006265: replicative DNA helicase [K02314; EC 5.6.2.3]
  BKM19_005850: replicative DNA helicase [K02314; EC 5.6.2.3]
  BKM19_004565: replicative DNA helicase [K02314; EC 5.6.2.3]
  BKM19_026990: DNA primase [K02316; EC 2.7.7.101]
  BKM19_005780: single-stranded DNA-binding protein [K03111]
  BKM19_030930: single-stranded DNA-binding protein [K03111]
  BKM19_026315: single-stranded DNA-binding protein [K03111]
  BKM19_006200: single-stranded DNA-binding protein [K03111]
  BKM19_031380: single-stranded DNA-binding protein [K03111]
  BKM19_011065: ribonuclease HI [K03469; EC 3.1.26.4]
  BKM19_009750: ribonuclease HII [K03470; EC 3.1.26.4]
  BKM19_002875: DNA polymerase I [K02335; EC 2.7.7.7]
  BKM19_027785: NAD-dependent DNA ligase LigB [K01972; EC 6.5.1.2]
  BKM19_011390: NAD-dependent DNA ligase LigA [K01972; EC 6.5.1.2]
  BKM19_006385: DNA helicase [K10742; EC 5.6.2.3, 3.1.-.-]
